Lipoprotein biosynthesis (diacylglyceryl transfer) in Pelagerythrobacter rhizovicinus

Class: Protein modification. Proteins placed by automatic annotation (unreviewed entries).

Member: phosphatidylglycerol--prolipoprotein diacylglyceryl transferase (EC 2.5.1.145). Genes: lgt (ETX26_10360, A0A4Q2KJD4)
  L-cysteinyl-[prolipoprotein] + a 1,2-diacyl-sn-glycero-3-phospho-(1'-sn-glycerol) = an S-1,2-diacyl-sn-glyceryl-L-cysteinyl-[prolipoprotein] + sn-glycerol 1-phosphate + H(+) [RHEA:56712]
